A KEGG organism pathway
Organism: Streptomyces laurentii (Prokaryotes > Bacteria > Actinomycetota > Streptomyces)
Genes are placed on KEGG's reference pathway by orthology. The organism may not use every step.

## Reaction sequence 1 (genes listed for only part of it)
(1) Phosphoenolpyruvate + D-Erythrose 4-phosphate => 2-Dehydro-3-deoxy-D-arabino-heptonate 7-phosphate. Phosphoenolpyruvate + D-Erythrose 4-phosphate + H2O <=> 2-Dehydro-3-deoxy-D-arabino-heptonate 7-phosphate + Orthophosphate (R01826, EC 2.5.1.54). Catalysed by 3-deoxy-7-phosphoheptulonate synthase: SLA_1710.
(2) 2-Dehydro-3-deoxy-D-arabino-heptonate 7-phosphate => 3-Dehydroquinate. 2-Dehydro-3-deoxy-D-arabino-heptonate 7-phosphate <=> 3-Dehydroquinate + Orthophosphate (R03083, EC 4.2.3.4). Catalysed by 3-dehydroquinate synthase: SLA_0992.
(3) 3-Dehydroquinate <=> 3-Dehydroshikimate. 3-Dehydroquinate <=> 3-Dehydroshikimate + H2O (R03084, EC 4.2.1.10). Catalysed by 3-dehydroquinate dehydratase II: SLA_0991.
(4) 3-Dehydroshikimate <=> Shikimate. Reaction R02413. No gene is listed for this step.
(5) Shikimate => Shikimate 3-phosphate. ATP + Shikimate <=> ADP + Shikimate 3-phosphate (R02412, EC 2.7.1.71). Catalysed by shikimate kinase: SLA_0993.
(6) Shikimate 3-phosphate <=> 5-O-(1-Carboxyvinyl)-3-phosphoshikimate. Phosphoenolpyruvate + Shikimate 3-phosphate <=> Orthophosphate + 5-O-(1-Carboxyvinyl)-3-phosphoshikimate (R03460, EC 2.5.1.19). Catalysed by 3-phosphoshikimate 1-carboxyvinyltransferase: SLA_5051, SLA_5556.
(7) 5-O-(1-Carboxyvinyl)-3-phosphoshikimate => Chorismate. 5-O-(1-Carboxyvinyl)-3-phosphoshikimate <=> Chorismate + Orthophosphate (R01714, EC 4.2.3.5). Catalysed by chorismate synthase: SLA_0994.

## Reaction sequence 2
(1) Chorismate => Anthranilate. Chorismate + Ammonia <=> Anthranilate + Pyruvate + H2O (R00985, EC 4.1.3.27). Catalysed by anthranilate synthase component I: SLA_1629. Alternatively: Chorismate + L-Glutamine <=> Anthranilate + Pyruvate + L-Glutamate (R00986, EC 4.1.3.27). Catalysed by anthranilate synthase component I: SLA_1629.
(2) Anthranilate <=> N-(5-Phospho-D-ribosyl)anthranilate. N-(5-Phospho-D-ribosyl)anthranilate + Diphosphate <=> Anthranilate + 5-Phospho-alpha-D-ribose 1-diphosphate (R01073, EC 2.4.2.18). Catalysed by anthranilate phosphoribosyltransferase: SLA_1736.
(3) N-(5-Phospho-D-ribosyl)anthranilate <=> 1-(2-Carboxyphenylamino)-1-deoxy-D-ribulose 5-phosphate (R03509, EC 5.3.1.24). Catalysed by phosphoribosylanthranilate isomerase: SLA_6095; phosphoribosyl isomerase A: SLA_1636.
(4) 1-(2-Carboxyphenylamino)-1-deoxy-D-ribulose 5-phosphate <=> Indoleglycerol phosphate. 1-(2-Carboxyphenylamino)-1-deoxy-D-ribulose 5-phosphate <=> Indoleglycerol phosphate + CO2 + H2O (R03508, EC 4.1.1.48). Catalysed by indole-3-glycerol phosphate synthase: SLA_1624.
(5) Indoleglycerol phosphate <=> L-Tryptophan. L-Serine + Indoleglycerol phosphate <=> L-Tryptophan + D-Glyceraldehyde 3-phosphate + H2O (R02722, EC 4.2.1.20). Catalysed by tryptophan synthase alpha chain: SLA_1621; tryptophan synthase beta chain: SLA_1622; tryptophan synthase beta chain: SLA_7474.

## Reaction sequence 3
(1) Chorismate <=> Prephenate (R01715, EC 5.4.99.5). Catalysed by chorismate mutase: SLA_1545; chorismate mutase: SLA_4649.
(2) Prephenate => Phenylpyruvate. Prephenate <=> Phenylpyruvate + H2O + CO2 (R01373, EC 4.2.1.51). Catalysed by prephenate dehydratase: SLA_3761.
(3) Phenylpyruvate <=> L-Phenylalanine. L-Phenylalanine + 2-Oxoglutarate <=> Phenylpyruvate + L-Glutamate (R00694, EC 2.6.1.1, 2.6.1.9). Catalysed by aspartate aminotransferase: SLA_3039, SLA_4511; histidinol-phosphate aminotransferase: SLA_1410, SLA_1640, SLA_3740, SLA_3877, SLA_6905.

## Reaction sequence 4
(1) Chorismate <=> Prephenate. Reaction R01715 (SLA_1545, SLA_4649), as in step 1 of reaction sequence 3.
(2) Prephenate <=> 3-(4-Hydroxyphenyl)pyruvate. Prephenate + NAD+ <=> 3-(4-Hydroxyphenyl)pyruvate + CO2 + NADH + H+ (R01728, EC 1.3.1.12). Catalysed by prephenate dehydrogenase: SLA_1290.
(3) 3-(4-Hydroxyphenyl)pyruvate <=> L-Tyrosine. L-Tyrosine + 2-Oxoglutarate <=> 3-(4-Hydroxyphenyl)pyruvate + L-Glutamate (R00734, EC 2.6.1.1, 2.6.1.9). Catalysed by aspartate aminotransferase: SLA_3039, SLA_4511; histidinol-phosphate aminotransferase: SLA_1410, SLA_1640, SLA_3740, SLA_3877, SLA_6905.

## Further reactions
* L-Arogenate => L-Phenylalanine. L-Arogenate <=> L-Phenylalanine + H2O + CO2 (R00691, EC 4.2.1.51). Catalysed by prephenate dehydratase: SLA_3761.
* Indoleglycerol phosphate <=> Indole. Indoleglycerol phosphate <=> Indole + D-Glyceraldehyde 3-phosphate (R02340, EC 4.2.1.20). Catalysed by tryptophan synthase alpha chain: SLA_1621; tryptophan synthase beta chain: SLA_1622; tryptophan synthase beta chain: SLA_7474.
* Indole => L-Tryptophan. L-Serine + Indole <=> L-Tryptophan + H2O (R00674, EC 4.2.1.20). Catalysed by tryptophan synthase alpha chain: SLA_1621; tryptophan synthase beta chain: SLA_1622; tryptophan synthase beta chain: SLA_7474.

This pathway is Phenylalanine, tyrosine and tryptophan biosynthesis - Streptomyces laurentii.
KEGG pathway slau00400
Class: Metabolism > Amino acid metabolism
